MapMan bin: Cell wall organisation > hemicellulose > xyloglucan > modification and degradation > alpha-L-fucosidase (FXG)
Species: Actinidia chinensis
Database: MapMan bin assignment (PLAZA 5.0)
Identifier: 21.2.1.2.7
Parent bin: Cell wall organisation > hemicellulose > xyloglucan > modification and degradation

Genes assigned to this bin (2):
- Actinidia37440
- Actinidia15104
